One subsystem of EMBL GEMs Streptomyces aidingensis CGMCC 4 5739, a genome-scale metabolic model of Streptomyces aidingensis CGMCC 4 5739: 81 reactions and 47 genes.
The model file names no subsystems; reactions are grouped by the subsystem or pathway that their identifiers have in BiGG, VMH, KEGG or MetaCyc, so a group may be only a fragment of its pathway.

- Adenosine + H+ + H2O → Inosine + Ammonium in the cytosol. Adenosine deaminase (EC 3.5.4.4), encoded by WP_093836599.1 or WP_093836757.1 or WP_093839552.1.
- Inosine + Phosphate ⇌ Hypoxanthine + Alpha-D-Ribose 1-phosphate in the cytosol. Purine-nucleoside phosphorylase (Inosine) (EC 2.4.2.15), encoded by WP_093836768.1.
- H2O + Hypoxanthine + NAD+ → H+ + NADH + Xanthine in the cytosol. Hypoxanthine dehydrogenase (EC 1.17.1.4), encoded by WP_093838003.1 or WP_093838259.1.
- Phosphate + Xanthosine ⇌ Alpha-D-Ribose 1-phosphate + Xanthine in the cytosol. Purine-nucleoside phosphorylase (Xanthosine) (EC 2.4.2.1), encoded by WP_093836768.1.
- Adenosine + Phosphate ⇌ Adenine + Alpha-D-Ribose 1-phosphate in the cytosol. Purine-nucleoside phosphorylase (Adenosine) (EC 2.4.2.1), encoded by WP_093836768.1.
- Adenine + 5-Phospho-alpha-D-ribose 1-diphosphate → AMP + Diphosphate in the cytosol. Adenine phosphoribosyltransferase (EC 2.4.2.8), encoded by WP_093840782.1.
- Deoxyadenosine + Phosphate ⇌ 2-Deoxy-D-ribose 1-phosphate + Adenine in the cytosol. Purine-nucleoside phosphorylase (Deoxyadenosine) (EC 2.4.2.1), encoded by WP_093836768.1.
- Deoxyguanosine + Phosphate ⇌ 2-Deoxy-D-ribose 1-phosphate + Guanine in the cytosol. Purine-nucleoside phosphorylase (Deoxyguanosine) (EC 2.4.2.4), encoded by WP_093836768.1.
- Deoxyinosine + Phosphate ⇌ 2-Deoxy-D-ribose 1-phosphate + Hypoxanthine in the cytosol. Purine-nucleoside phosphorylase (Deoxyinosine) (EC 2.4.2.4), encoded by WP_093836768.1.
- Phosphate + Thymidine ⇌ 2-Deoxy-D-ribose 1-phosphate + Thymine in the cytosol. Thymidine phosphorylase (EC 2.4.2.4), encoded by WP_093836752.1.
- Hypoxanthine + 5-Phospho-alpha-D-ribose 1-diphosphate → IMP + Diphosphate in the cytosol. Hypoxanthine phosphoribosyltransferase (Hypoxanthine) (EC 2.4.2.8), encoded by WP_093840428.1.
- Guanine + H+ + H2O → Ammonium + Xanthine in the cytosol. Guanine deaminase (EC 3.5.4.3), encoded by WP_093838087.1.
- H2O + NAD+ + Xanthine → H+ + NADH + Urate in the cytosol. Xanthine dehydrogenase (EC 1.17.1.4), encoded by WP_093838003.1 or WP_093838259.1.
- Guanine + 5-Phospho-alpha-D-ribose 1-diphosphate → GMP + Diphosphate in the cytosol. Guanine phosphoribosyltransferase (EC 2.4.2.8), encoded by WP_093840428.1.
- ATP + GMP ⇌ ADP + GDP in the cytosol. Guanylate kinase (GMP:ATP) (EC 2.7.4.8), encoded by WP_093839671.1.
- Guanosine + Phosphate ⇌ Guanine + Alpha-D-Ribose 1-phosphate in the cytosol. Purine-nucleoside phosphorylase (Guanosine) (EC 2.4.2.15), encoded by WP_093836768.1.
- Phosphate + Uridine ⇌ Alpha-D-Ribose 1-phosphate + Uracil in the cytosol. Pyrimidine-nucleoside phosphorylase (uracil) (EC 2.4.2.3), no gene assigned.
- 5,6-dihydrouracil + NAD+ ⇌ H+ + NADH + Uracil in the cytosol. Dihydrouracil dehydrogenase (NAD) (EC 1.3.1.1), no gene assigned.
- 5-Phospho-alpha-D-ribose 1-diphosphate + Uracil → Diphosphate + UMP in the cytosol. Uracil phosphoribosyltransferase (EC 2.4.2.9), encoded by WP_093839663.1 or WP_093840134.1.
- ATP + UMP ⇌ ADP + UDP in the cytosol. UMP kinase (EC 2.7.4.4), encoded by WP_093839541.1 or WP_093841428.1.
- AMP + ATP ⇌ 2 ADP in the cytosol. Adenylate kinase (EC 2.7.4.3), encoded by WP_093836639.1.
- AMP + GTP ⇌ ADP + GDP in the cytosol. Adentylate kinase (GTP) (EC 2.7.4.4), encoded by WP_093836639.1.
- Adenosine + ATP → ADP + AMP + H+ in the cytosol. Adenosine kinase (EC 2.7.1.74), encoded by WP_093836639.1 or WP_093838774.1.
- ATP + H+ + H2O → ITP + Ammonium in the cytosol. ATP amine hydrolysis (spontaneous) (EC 3.5.4.18), spontaneous (no gene).
- AMP + ITP ⇌ ADP + IDP in the cytosol. Adentylate kinase (ITP), encoded by WP_093836639.1.
- H2O + ITP → H+ + IDP + Phosphate in the cytosol. Nucleoside-triphosphatase (ITP) (EC 3.6.1.5), encoded by WP_093836956.1 or WP_093837993.1.
- H2O + ITP → H+ + IMP + Diphosphate in the cytosol. Nucleoside triphosphate pyrophosphorylase (itp) (EC 3.6.1.8), encoded by WP_093840533.1.
- Cytosine + H+ + H2O → Ammonium + Uracil in the cytosol. Cytosine deaminase (EC 3.5.4.1), encoded by WP_093840272.1.
- Cytidine + H+ + H2O → Ammonium + Uridine in the cytosol. Cytidine deaminase (EC 3.5.4.5), encoded by WP_093836751.1.
- ATP + CMP ⇌ ADP + CDP in the cytosol. Cytidylate kinase (CMP) (EC 2.7.4.25), encoded by WP_093841428.1.
- ATP + CDP ⇌ ADP + CTP in the cytosol. Nucleoside-diphosphate kinase (ATP:CDP) (EC 2.7.4.6), encoded by WP_093837100.1.
- CTP + H2O → CDP + H+ + Phosphate in the cytosol. Nucleoside-triphosphatase (CTP) (EC 3.6.1.5), encoded by WP_093836956.1 or WP_093837993.1.
- CDP + Reduced thioredoxin → DCDP + H2O + Oxidized thioredoxin in the cytosol. Ribonucleoside-diphosphate reductase (CDP) (EC 1.17.4.1), encoded by WP_093837884.1 or WP_093838377.1 or WP_093840209.1.
- ATP + DCMP ⇌ ADP + DCDP in the cytosol. Cytidylate kinase (dCMP) (EC 2.7.4.25), encoded by WP_093841428.1.
- ATP + DCDP ⇌ ADP + DCTP in the cytosol. Nucleoside-diphosphate kinase (ATP:dCDP) (EC 2.7.4.6), encoded by WP_093837100.1.
- DCTP + H+ + H2O → DUTP + Ammonium in the cytosol. DCTP deaminase (EC 3.5.4.13), encoded by WP_093840098.1.
- DUTP + H2O → DUMP + H+ + Diphosphate in the cytosol. DUTP diphosphatase (EC 3.6.1.23), encoded by WP_093837911.1.
- DUMP + H2O → Deoxyuridine + Phosphate in the cytosol. 5'-nucleotidase (dUMP) (EC 3.1.3.89), encoded by WP_093838547.1.
- ATP + Deoxyuridine → ADP + DUMP + H+ in the cytosol. Deoxyuridine kinase (ATP:Deoxyuridine) (EC 2.7.1.21), encoded by WP_093837901.1.
- ATP + DUDP ⇌ ADP + DUTP in the cytosol. Nucleoside-diphosphate kinase (ATP:dUDP) (EC 2.7.4.6), encoded by WP_093837100.1.
- DCTP + H2O → DCMP + H+ + Diphosphate in the cytosol. Nucleoside triphosphate pyrophosphorylase (dctp) (EC 3.6.1.65), encoded by WP_093837456.1 or WP_093837731.1 or WP_093841522.1 or WP_093841587.1.
- CTP + H2O → CMP + H+ + Diphosphate in the cytosol. Nucleoside triphosphate pyrophosphorylase (ctp) (EC 3.6.1.8), encoded by WP_093837456.1 or WP_093837731.1 or WP_093841522.1 or WP_093841587.1.
- Deoxyadenosine + H+ + H2O → Deoxyinosine + Ammonium in the cytosol. Deoxyadenosine deaminase (EC 3.5.4.4), encoded by WP_093836599.1 or WP_093839552.1.
- 2 GTP → 2 Diphosphate + Cyclic diguanosine monophosphate in the cytosol. Diguanylate cyclase, encoded by WP_093836760.1 or WP_093838286.1 or WP_093840165.1 or WP_093841490.1 or WP_093841566.1 or WP_093841653.1.
- GTP + 2 H2O → GMP + 2 H+ + 2 Phosphate in the cytosol. GTP diphosphohydrolase (EC 3.6.1.5), encoded by WP_093840646.1.
- GTP + H+ + H2O → Ammonium + XTP in the cytosol. GTP amine hydrolysis (spontaneous), spontaneous (no gene).
- H2O + XTP → H+ + Diphosphate + Xanthosine 5'-phosphate in the cytosol. Nucleoside triphosphate pyrophosphorylase (xtp) (EC 3.6.1.66), encoded by WP_093840533.1.
- H2O + 5-Phosphoguanylyl(3->5)guanosine → 2 GMP + H+ in the cytosol. Linear diguanylate phosphodiesterase, no gene assigned.
- ATP + GDP ⇌ ADP + GTP in the cytosol. Nucleoside-diphosphate kinase (ATP:GDP) (EC 2.7.4.6), encoded by WP_093837100.1.
- ATP + UDP ⇌ ADP + UTP in the cytosol. Nucleoside-diphosphate kinase (ATP:UDP) (EC 2.7.4.6), encoded by WP_093837100.1.
- H2O + UTP → H+ + Diphosphate + UMP in the cytosol. Nucleoside triphosphate pyrophosphorylase (utp) (EC 3.6.1.8), encoded by WP_093837456.1.
- ATP + H+ + Nicotinate D-ribonucleotide ⇌ Deamino-NAD+ + Diphosphate in the cytosol. Nicotinate-nucleotide adenylyltransferase (EC 2.7.7.18), encoded by WP_093837119.1.
- H2O + Xanthosine 5'-phosphate → Phosphate + Xanthosine in the periplasm. 5'-nucleotidase (XMP) (EC 3.1.3.5), encoded by WP_093837734.1.
- H2O + IMP → Inosine + Phosphate in the periplasm. 5'-nucleotidase (IMP) (EC 3.1.3.5), encoded by WP_093837734.1.
- H2O + UMP → Phosphate + Uridine in the periplasm. 5'-nucleotidase (UMP) (EC 3.1.3.5), encoded by WP_093837734.1.
- DCMP + H2O → Deoxycytidine + Phosphate in the periplasm. 5'-nucleotidase (dCMP) (EC 3.1.3.89), encoded by WP_093837734.1.
- CMP + H2O → Cytidine + Phosphate in the periplasm. 5'-nucleotidase (CMP) (EC 3.1.3.91), encoded by WP_093837734.1.
- DTMP + H2O → Phosphate + Thymidine in the periplasm. 5'-nucleotidase (dTMP) (EC 3.1.3.89), encoded by WP_093837734.1.
- DAMP + H2O → Deoxyadenosine + Phosphate in the periplasm. 5'-nucleotidase (dAMP) (EC 3.1.3.89), encoded by WP_093837734.1.
- AMP + H2O → Adenosine + Phosphate in the periplasm. 5'-nucleotidase (AMP) (EC 3.1.3.5), encoded by WP_093837734.1.
- DGMP + H2O → Deoxyguanosine + Phosphate in the periplasm. 5'-nucleotidase (dGMP) (EC 3.1.3.89), encoded by WP_093837734.1.
- GMP + H2O → Guanosine + Phosphate in the periplasm. 5'-nucleotidase (GMP) (EC 3.1.3.5), encoded by WP_093837734.1.
- GTP + H2O → GDP + H+ + Phosphate in the cytosol. Nucleoside-triphosphatase (GTP) (EC 3.6.5.6), encoded by WP_093836956.1 or WP_093837993.1.
- GTP + H2O → GMP + H+ + Diphosphate in the cytosol. Nucleoside triphosphate pyrophosphorylase (gtp) (EC 3.6.1.8), encoded by WP_093837456.1 or WP_093840609.1.
- ATP + H2O → AMP + H+ + Diphosphate in the cytosol. Nucleoside triphosphate pyrophosphorylase (atp) (EC 3.6.1.8), encoded by WP_093837456.1.
- GTP + H2O → Guanosine + Inorganic triphosphate in the cytosol. Nucleoside triphosphate tripolyhydrolase, encoded by WP_093837197.1.
- ADP + Reduced thioredoxin → DADP + H2O + Oxidized thioredoxin in the cytosol. Ribonucleoside-diphosphate reductase (ADP) (EC 1.17.4.1), encoded by WP_093837884.1 or WP_093838377.1 or WP_093840209.1.
- ATP + DAMP ⇌ ADP + DADP in the cytosol. Deoxyadenylate kinase (EC 2.7.4.3), encoded by WP_093836639.1 or WP_093840288.1.
- ATP + DADP ⇌ ADP + DATP in the cytosol. Nucleoside-diphosphate kinase (ATP:dADP) (EC 2.7.4.6), encoded by WP_093837100.1.
- DATP + H2O → DAMP + H+ + Diphosphate in the cytosol. Nucleoside triphosphate pyrophosphorylase (datp) (EC 3.6.1.19), encoded by WP_093837456.1 or WP_093840609.1.
- GDP + Reduced thioredoxin → DGDP + H2O + Oxidized thioredoxin in the cytosol. Ribonucleoside-diphosphate reductase (GDP) (EC 1.17.4.1), encoded by WP_093837884.1 or WP_093838377.1 or WP_093840209.1.
- ATP + DGMP ⇌ ADP + DGDP in the cytosol. Deoxyguanylate kinase (dGMP:ATP) (EC 2.7.4.8), encoded by WP_093839671.1.
- ATP + DGDP ⇌ ADP + DGTP in the cytosol. Nucleoside-diphosphate kinase (ATP:dGDP) (EC 2.7.4.6), encoded by WP_093837100.1.
- DGTP + H2O → DGMP + H+ + Diphosphate in the cytosol. Nucleoside triphosphate pyrophosphorylase (dgtp) (EC 3.6.1.19), encoded by WP_093837456.1 or WP_093840609.1.
- DGTP + H2O → Deoxyguanosine + Inorganic triphosphate in the cytosol. Nucleoside triphosphate tripolyhydrolase (EC 3.1.5.1), encoded by WP_093837197.1.
- Reduced thioredoxin + UDP → DUDP + H2O + Oxidized thioredoxin in the cytosol. Ribonucleoside-diphosphate reductase (UDP) (EC 1.17.4.1), encoded by WP_093837884.1 or WP_093838377.1 or WP_093840209.1.
- ATP + DTMP ⇌ ADP + DTDP in the cytosol. DTMP kinase (EC 2.7.4.9), encoded by WP_093838525.1.
- ATP + DTDP ⇌ ADP + DTTP in the cytosol. Nucleoside-diphosphate kinase (ATP:dTDP) (EC 2.7.4.6), encoded by WP_093837100.1.
- DTTP + H2O → DTMP + H+ + Diphosphate in the cytosol. Nucleoside triphosphate pyrophosphorylase (dttp) (EC 3.6.1.19), encoded by WP_093837456.1.
- DTMP + H2O → Phosphate + Thymidine in the cytosol. 5'-nucleotidase (dTMP) (EC 3.1.3.89), encoded by WP_093838547.1.
- ATP + Thymidine → ADP + DTMP + H+ in the cytosol. Thymidine kinase (ATP:thymidine) (EC 2.7.1.21), encoded by WP_093837901.1.

Genes: WP_093836599.1, WP_093836757.1, WP_093839552.1, WP_093836639.1, WP_093838774.1, WP_093840782.1, WP_093840272.1, WP_093836751.1, WP_093841428.1, WP_093840288.1, WP_093840098.1, WP_093839671.1, WP_093836760.1, WP_093838286.1, WP_093840165.1, WP_093841490.1, WP_093841566.1, WP_093841653.1, WP_093838525.1, WP_093837901.1, WP_093837911.1, WP_093840646.1, WP_093838087.1, WP_093840428.1, WP_093838003.1, WP_093838259.1, WP_093837100.1, WP_093837119.1, WP_093838547.1, WP_093837734.1, WP_093836956.1, WP_093837993.1, WP_093837456.1, WP_093840609.1, WP_093840533.1, WP_093837731.1, WP_093841522.1, WP_093841587.1, WP_093837197.1, WP_093836768.1, WP_093837884.1, WP_093838377.1, WP_093840209.1, WP_093836752.1, WP_093839541.1, WP_093839663.1, WP_093840134.1

Subsystem: Nucleotide Salvage Pathway